A KEGG organism pathway
Organism: Actinomyces israelii (Prokaryotes > Bacteria > Actinomycetota > Actinomyces)
Projected from a reference pathway through KEGG orthologs, so not all of it need apply to this organism.

Reaction sequence 1:
(1) D-Glyceraldehyde 3-phosphate + Pyruvate <=> 1-Deoxy-D-xylulose 5-phosphate. Pyruvate + D-Glyceraldehyde 3-phosphate <=> 1-Deoxy-D-xylulose 5-phosphate + CO2 (R05636, EC 2.2.1.7). Catalysed by 1-deoxy-D-xylulose-5-phosphate synthase: dxs (NCTC12972_00740).
(2) 1-Deoxy-D-xylulose 5-phosphate => 2-C-Methyl-D-erythritol 4-phosphate. 2-C-Methyl-D-erythritol 4-phosphate + NADP+ <=> 1-Deoxy-D-xylulose 5-phosphate + NADPH + H+ (R05688, EC 1.1.1.267). Catalysed by 1-deoxy-D-xylulose-5-phosphate reductoisomerase: dxr (NCTC12972_01158).
(3) 2-C-Methyl-D-erythritol 4-phosphate => 4-(Cytidine 5'-diphospho)-2-C-methyl-D-erythritol. 2-C-Methyl-D-erythritol 4-phosphate + CTP <=> 4-(Cytidine 5'-diphospho)-2-C-methyl-D-erythritol + Diphosphate (R05633, EC 2.7.7.60). Catalysed by 2-C-methyl-D-erythritol 4-phosphate cytidylyltransferase: ispD (NCTC12972_02129).
(4) 4-(Cytidine 5'-diphospho)-2-C-methyl-D-erythritol => 2-Phospho-4-(cytidine 5'-diphospho)-2-C-methyl-D-erythritol. 4-(Cytidine 5'-diphospho)-2-C-methyl-D-erythritol + ATP <=> 2-Phospho-4-(cytidine 5'-diphospho)-2-C-methyl-D-erythritol + ADP (R05634, EC 2.7.1.148). Catalysed by 4-diphosphocytidyl-2-C-methyl-D-erythritol kinase: ispE (NCTC12972_00001).
(5) 2-Phospho-4-(cytidine 5'-diphospho)-2-C-methyl-D-erythritol => 2-C-Methyl-D-erythritol 2,4-cyclodiphosphate. 2-Phospho-4-(cytidine 5'-diphospho)-2-C-methyl-D-erythritol <=> 2-C-Methyl-D-erythritol 2,4-cyclodiphosphate + CMP (R05637, EC 4.6.1.12). Catalysed by 2-C-methyl-D-erythritol 2,4-cyclodiphosphate synthase: ispF (NCTC12972_01762).
(6) 2-C-Methyl-D-erythritol 2,4-cyclodiphosphate => 1-Hydroxy-2-methyl-2-butenyl 4-diphosphate. 2-C-Methyl-D-erythritol 2,4-cyclodiphosphate + 2 Reduced ferredoxin <=> 1-Hydroxy-2-methyl-2-butenyl 4-diphosphate + H2O + 2 Oxidized ferredoxin (R08689, EC 1.17.7.1). Catalysed by (E)-4-hydroxy-3-methylbut-2-enyl-diphosphate synthase: ispG (NCTC12972_01156). Alternatively: 1-Hydroxy-2-methyl-2-butenyl 4-diphosphate + H2O + Oxidized flavodoxin <=> 2-C-Methyl-D-erythritol 2,4-cyclodiphosphate + Reduced flavodoxin (R10859, EC 1.17.7.3). Catalysed by (E)-4-hydroxy-3-methylbut-2-enyl-diphosphate synthase: ispG.
(7) 1-Hydroxy-2-methyl-2-butenyl 4-diphosphate => Isopentenyl diphosphate. 1-Hydroxy-2-methyl-2-butenyl 4-diphosphate + 2 Reduced ferredoxin + 2 H+ <=> Isopentenyl diphosphate + 2 Oxidized ferredoxin + H2O (R05884, EC 1.17.7.4). Catalysed by 4-hydroxy-3-methylbut-2-en-1-yl diphosphate reductase: ispH (NCTC12972_00066).
(8) Isopentenyl diphosphate <=> Dimethylallyl diphosphate (R01123, EC 5.3.3.2). Catalysed by isopentenyl-diphosphate Delta-isomerase: fni (AIF0345_2102).

Reaction sequence 2:
(1) Dimethylallyl diphosphate + Isopentenyl diphosphate => Geranyl diphosphate. Dimethylallyl diphosphate + Isopentenyl diphosphate <=> Diphosphate + Geranyl diphosphate (R01658, EC 2.5.1.1). Catalysed by geranylgeranyl diphosphate synthase, type I: ispB (NCTC12972_00972).
(2) Geranyl diphosphate + Isopentenyl diphosphate => trans,trans-Farnesyl diphosphate. Geranyl diphosphate + Isopentenyl diphosphate <=> Diphosphate + trans,trans-Farnesyl diphosphate (R02003, EC 2.5.1.10). Catalysed by geranylgeranyl diphosphate synthase, type I: ispB.
(3) trans,trans-Farnesyl diphosphate + Isopentenyl diphosphate => Geranylgeranyl diphosphate. trans,trans-Farnesyl diphosphate + Isopentenyl diphosphate <=> Diphosphate + Geranylgeranyl diphosphate (R02061, EC 2.5.1.29). Catalysed by geranylgeranyl diphosphate synthase, type I: ispB.

Further reactions:
  Geranyl diphosphate + Isopentenyl diphosphate => 2-cis,6-trans-Farnesyl diphosphate. Geranyl diphosphate + Isopentenyl diphosphate <=> 2-cis,6-trans-Farnesyl diphosphate + Diphosphate (R08528, EC 2.5.1.68). Catalysed by short-chain Z-isoprenyl diphosphate synthase: NCTC12972_00061.
  1-Hydroxy-2-methyl-2-butenyl 4-diphosphate => Dimethylallyl diphosphate. Dimethylallyl diphosphate + 2 Oxidized ferredoxin + H2O <=> 1-Hydroxy-2-methyl-2-butenyl 4-diphosphate + 2 Reduced ferredoxin + 2 H+ (R08210, EC 1.17.7.4). Catalysed by 4-hydroxy-3-methylbut-2-en-1-yl diphosphate reductase: ispH.
  trans,trans-Farnesyl diphosphate => di-trans,poly-cis-Undecaprenyl diphosphate. trans,trans-Farnesyl diphosphate + 8 Isopentenyl diphosphate <=> di-trans,poly-cis-Undecaprenyl diphosphate + 8 Diphosphate (R06447, EC 2.5.1.31). Catalysed by undecaprenyl diphosphate synthase: uppS (NCTC12972_01011).

This pathway is Terpenoid backbone biosynthesis - Actinomyces israelii.
KEGG pathway air00900
Class: Metabolism > Metabolism of terpenoids and polyketides

Terpenoids, also known as isoprenoids, are a large class of natural products consisting of isoprene (C5) units. There are two biosynthetic pathways, the mevalonate pathway and the non-mevalonate pathway or the MEP/DOXP pathway, for the terpenoid building blocks: isopentenyl diphosphate (IPP) and dimethylallyl diphosphate (DMAPP). The action of prenyltransferases then generates higher-order building blocks: geranyl diphosphate (GPP), farsenyl diphosphate (FPP), and geranylgeranyl diphosphate (GGPP), which are the precursors of monoterpenoids (C10), sesquiterpenoids (C15), and diterpenoids (C20), respectively. Condensation of these building blocks gives rise to the precursors of sterols (C30) and carotenoids (C40). The MEP/DOXP pathway is absent in higher animals and fungi, but in green plants the MEP/DOXP and mevalonate pathways co-exist in separate cellular compartments. The MEP/DOXP pathway, operating in the plastids, is responsible for the formation of essential oil monoterpenes and linalyl acetate, some sesquiterpenes, diterpenes, and carotenoids and phytol. The mevalonate pathway, operating in the cytosol, gives rise to triterpenes, sterols, and most sesquiterpenes.

Modules complete in this genome:
  C10-C20 isoprenoid biosynthesis, bacteria (M00364)
  C10-C20 isoprenoid biosynthesis, archaea (M00365)
  C5 isoprenoid biosynthesis, non-mevalonate pathway (M00096)
